Glycolysis / Gluconeogenesis - Kutzneria buriramensis
KEGG pathway kbr00010
Organism: Kutzneria buriramensis (Prokaryotes > Bacteria > Actinomycetota > Kutzneria)
Projected from a reference pathway through KEGG orthologs, so not all of it need apply to this organism.
Only part of this genome's gene assignments is listed here.
Class: Metabolism > Carbohydrate metabolism

Glycolysis (Embden-Meyerhof pathway), glucose => pyruvate (module M00001, complete in this genome):
Step 1: alpha-D-Glucose => alpha-D-Glucose 6-phosphate. Polyphosphate + alpha-D-Glucose <=> Polyphosphate + alpha-D-Glucose 6-phosphate (R02189, EC 2.7.1.63). Catalysed by polyphosphate glucokinase: ppgK (Q4V65_35580).
Step 2: alpha-D-Glucose 6-phosphate <=> D-Fructose 6-phosphate. Reaction R13199.
Step 3: D-Fructose 6-phosphate => D-Fructose 1,6-bisphosphate. Reaction R00756 or R05805.
Step 4: D-Fructose 1,6-bisphosphate <=> Glycerone phosphate + D-Glyceraldehyde 3-phosphate. Reaction R01068.
Step 5: Glycerone phosphate <=> D-Glyceraldehyde 3-phosphate. D-Glyceraldehyde 3-phosphate <=> Glycerone phosphate (R01015, EC 5.3.1.1). Catalysed by triosephosphate isomerase (TIM): tpiA (Q4V65_09420).
Step 6: D-Glyceraldehyde 3-phosphate <=> 3-Phospho-D-glyceroyl phosphate. D-Glyceraldehyde 3-phosphate + Orthophosphate + NAD+ <=> 3-Phospho-D-glyceroyl phosphate + NADH + H+ (R01061, EC 1.2.1.12). Catalysed by glyceraldehyde 3-phosphate dehydrogenase (phosphorylating): gap (Q4V65_09430), gap (Q4V65_49975).
Step 7: 3-Phospho-D-glyceroyl phosphate <=> 3-Phospho-D-glycerate. Reaction R01512.
Step 8: 3-Phospho-D-glycerate <=> 2-Phospho-D-glycerate. 2-Phospho-D-glycerate <=> 3-Phospho-D-glycerate (R01518, EC 5.4.2.11). Catalysed by 2,3-bisphosphoglycerate-dependent phosphoglycerate mutase: Q4V65_35405.
Step 9: 2-Phospho-D-glycerate <=> Phosphoenolpyruvate. 2-Phospho-D-glycerate <=> Phosphoenolpyruvate + H2O (R00658, EC 4.2.1.11). Catalysed by enolase 1/2/3: eno (Q4V65_21950).
Step 10: Phosphoenolpyruvate => Pyruvate. ATP + Pyruvate <=> ADP + Phosphoenolpyruvate (R00200, EC 2.7.1.40). Catalysed by pyruvate kinase: pyk (Q4V65_34780).

Further reactions:
  D-Fructose 1,6-bisphosphate => D-Fructose 6-phosphate. D-Fructose 1,6-bisphosphate + H2O <=> D-Fructose 6-phosphate + Orthophosphate (R00762, EC 3.1.3.11). Catalysed by fructose-1,6-bisphosphatase II: glpX (Q4V65_21590).
  Pyruvate <=> Acetyl-CoA. 2 Reduced ferredoxin + Acetyl-CoA + CO2 + 2 H+ <=> 2 Oxidized ferredoxin + Pyruvate + CoA (R01196, EC 1.2.7.11). Catalysed by 2-oxoglutarate/2-oxoacid ferredoxin oxidoreductase subunit beta: Q4V65_28740.
  Enzyme N6-(dihydrolipoyl)lysine <=> Enzyme N6-(lipoyl)lysine. Enzyme N6-(dihydrolipoyl)lysine + NAD+ <=> Enzyme N6-(lipoyl)lysine + NADH + H+ (R07618, EC 1.8.1.4). Catalysed by dihydrolipoyl dehydrogenase: lpdA (Q4V65_14925), lpdA (Q4V65_16475).
  beta-D-Glucose => beta-D-Glucose 6-phosphate. Polyphosphate + beta-D-Glucose <=> Polyphosphate + beta-D-Glucose 6-phosphate (R02187, EC 2.7.1.63). Catalysed by polyphosphate glucokinase: ppgK.
  Pyruvate <=> Phosphoenolpyruvate. ATP + Pyruvate + Orthophosphate <=> AMP + Phosphoenolpyruvate + Diphosphate (R00206, EC 2.7.9.1). Catalysed by pyruvate, orthophosphate dikinase: ppdK (Q4V65_06150).
  Acetaldehyde <=> Acetate. Acetaldehyde + NAD+ + H2O <=> Acetate + NADH + H+ (R00710, EC 1.2.1.3). Catalysed by aldehyde dehydrogenase (NAD+): Q4V65_48155.
  Acetaldehyde <=> Acetate. Acetaldehyde + NADP+ + H2O <=> Acetate + NADPH + H+ (R00711, EC 1.2.1.-). Catalysed by aldehyde dehydrogenase: adh (Q4V65_41465).
  D-Glucose 1-phosphate <=> alpha-D-Glucose 6-phosphate (R00959, EC 5.4.2.2). Catalysed by phosphoglucomutase: pgm (Q4V65_35965).

Modules complete in this genome:
  Glycolysis, core module involving three-carbon compounds (M00002)
  Gluconeogenesis, oxaloacetate => fructose-6P (M00003)
  Glycolysis (Embden-Meyerhof pathway), glucose => pyruvate (M00001)
